Riboflavin metabolism - Bifidobacterium lemurum
KEGG pathway blem00740
Organism: Bifidobacterium lemurum (Prokaryotes > Bacteria > Actinomycetota > Bifidobacterium)
The steps and any description are KEGG's general ones. This genome's genes are matched to them by orthology.
Class: Metabolism > Metabolism of cofactors and vitamins

## Reactions
* Riboflavin => FMN. ATP + Riboflavin <=> ADP + FMN (R00549, EC 2.7.1.26). Catalysed by riboflavin kinase / FMN adenylyltransferase: BL8807_06475.
* FMN => FAD. ATP + FMN <=> Diphosphate + FAD (R00161, EC 2.7.7.2). Catalysed by riboflavin kinase / FMN adenylyltransferase: BL8807_06475.
* FMN => Reduced FMN. Reduced FMN + NADP+ <=> FMN + NADPH + H+ (R05706, EC 1.5.1.38). Catalysed by FMN reductase (NADPH): BL8807_03600.
* Dimethylallyl diphosphate => Dimethylallyl phosphate. Dimethylallyl diphosphate + H2O <=> Dimethylallyl phosphate + Orthophosphate (R12896, EC 3.6.1.-). Catalysed by ADP-ribose diphosphatase: BL8807_08665.
* Prenol => Dimethylallyl phosphate. Prenol + ATP <=> Dimethylallyl phosphate + ADP (R12897, EC 2.7.1.-). Catalysed by hydroxyethylthiazole kinase: BL8807_00550.
